Organism: Oceaniovalibus guishaninsula JLT2003. Proteins placed by automatic annotation (unreviewed entries).

Sub-pathway: 7,8-dihydrofolate from 2-amino-4-hydroxy-6-hydroxymethyl-7,8-dihydropteridine diphosphate and 4-aminobenzoate
Step 1 of 2: dihydropteroate synthase (EC 2.5.1.15). Genes: OCGS_1138 (K2I6X6)
  (7,8-dihydropterin-6-yl)methyl diphosphate + 4-aminobenzoate = 7,8-dihydropteroate + diphosphate [RHEA:19949]
Step 2 of 2: tetrahydrofolate synthase (EC 6.3.2.17); dihydrofolate synthase (EC 6.3.2.12). Genes: OCGS_1326 (K2HAD4)
  (6S)-5,6,7,8-tetrahydrofolyl-(gamma-L-Glu)(n) + L-glutamate + ATP = (6S)-5,6,7,8-tetrahydrofolyl-(gamma-L-Glu)(n+1) + ADP + phosphate + H(+) [RHEA:10580]
  7,8-dihydropteroate + L-glutamate + ATP = 7,8-dihydrofolate + ADP + phosphate + H(+) [RHEA:23584]
  (6R)-5,10-methylenetetrahydrofolyl-(gamma-L-Glu)(n) + L-glutamate + ATP = (6R)-5,10-methylenetetrahydrofolyl-(gamma-L-Glu)(n+1) + ADP + phosphate + H(+) [RHEA:51912]
  10-formyltetrahydrofolyl-(gamma-L-Glu)(n) + L-glutamate + ATP = 10-formyltetrahydrofolyl-(gamma-L-Glu)(n+1) + ADP + phosphate + H(+) [RHEA:51904]

Not placed at a step:
Other members. Genes: OCGS_1606 (K2I5A7)

Pathway: tetrahydrofolate biosynthesis (cofactor biosynthesis) in Oceaniovalibus guishaninsula JLT2003.
